Pathway: Starch and sucrose metabolism - Ochrobactrum sp. MT180101
KEGG pathway ocr00500
Organism: Ochrobactrum sp. MT180101 (Prokaryotes > Bacteria > Alphaproteobacteria > Ochrobactrum)
Projected from a reference pathway through KEGG orthologs, so not all of it need apply to this organism.
Class: Metabolism > Carbohydrate metabolism

Reactions:
* D-Glucose 1-phosphate => UDP-glucose. UTP + D-Glucose 1-phosphate <=> Diphosphate + UDP-glucose (R00289, EC 2.7.7.9). Catalysed by UTP--glucose-1-phosphate uridylyltransferase: galU (HGK82_14540).
* D-Glucose 1-phosphate <=> D-Glucose 6-phosphate (R08639, EC 5.4.2.2). Catalysed by phosphoglucomutase: HGK82_12725.
* D-Glucose 1-phosphate => CDP-glucose. CTP + D-Glucose 1-phosphate <=> Diphosphate + CDP-glucose (R00956, EC 2.7.7.33). Catalysed by glucose-1-phosphate cytidylyltransferase: HGK82_19445.
* D-Glucose => D-Glucose 6-phosphate. ATP + D-Glucose <=> ADP + D-Glucose 6-phosphate (R00299, EC 2.7.1.2). Catalysed by glucokinase: HGK82_09380.
* D-Glucose 6-phosphate <=> D-Fructose 6-phosphate (R00771, EC 5.3.1.9). Catalysed by glucose-6-phosphate isomerase: pgi (HGK82_01125).
* UDP-glucose + D-Glucose 6-phosphate => alpha,alpha'-Trehalose 6-phosphate. UDP-glucose + alpha-D-Glucose 6-phosphate <=> UDP + alpha,alpha'-Trehalose 6-phosphate (R02737, EC 2.4.1.15). Catalysed by trehalose 6-phosphate synthase: otsA (HGK82_02540).
* alpha,alpha'-Trehalose 6-phosphate => alpha,alpha-Trehalose. alpha,alpha'-Trehalose 6-phosphate + H2O <=> alpha,alpha-Trehalose + Orthophosphate (R02778, EC 3.1.3.12). Catalysed by trehalose 6-phosphate phosphatase: otsB (HGK82_02535).
* Cellobiose => D-Glucose. Cellobiose + H2O <=> 2 D-Glucose (R00306, EC 3.2.1.21). Catalysed by beta-glucosidase: HGK82_15440.
* Cellodextrin => Cellobiose + D-Glucose. Cellodextrin + (n-2) H2O <=> (n-2) D-Glucose + Cellobiose (R02887, EC 3.2.1.21). Catalysed by beta-glucosidase: HGK82_15440.
* D-Fructose => D-Fructose 6-phosphate. ATP + D-Fructose <=> ADP + D-Fructose 6-phosphate (R00760, EC 2.7.1.4). Catalysed by fructokinase: HGK82_13045.
* beta-D-Glucoside => D-Glucose. beta-D-Glucoside + H2O <=> D-Glucose + ROH (R03527, EC 3.2.1.21). Catalysed by beta-glucosidase: HGK82_15440.

Compounds on the reference map, across all species:
UDP-glucose; D-Glucose; D-Fructose 6-phosphate; Sucrose; D-Glucose 6-phosphate; D-Fructose; D-Glucose 1-phosphate; Cellobiose; Maltose; Isomaltose; Starch; Dextran; GDP-glucose; ADP-glucose; CDP-glucose; beta-D-Glucose 1-phosphate; alpha,alpha'-Trehalose 6-phosphate; Amylose; Dextrin; Cellulose; beta-D-Glucoside; 1,3-beta-D-Glucan; Cyclomaltodextrin; alpha,alpha-Trehalose; alpha-D-Glucose 1,6-bisphosphate; Levanbiose; Cellodextrin; Maltodextrin; Sucrose 6'-phosphate; Maltose 6'-phosphate; (2,1-beta-D-Fructosyl)n; 6-Phospho-beta-D-glucosyl-(1,4)-D-glucose; 3-Ketosucrose; Levan; 1-alpha-D-[(1->4)-alpha-D-Glucosyl](n-1)-alpha-D-glucopyranoside; Sucrose 6-phosphate; alpha-Maltose 1-phosphate

Related pathways:
* Glycolysis / Gluconeogenesis; Amino sugar and nucleotide sugar metabolism
